A KEGG organism pathway
Organism: Zygosaccharomyces rouxii (Eukaryotes > Fungi > Ascomycetes > Saccharomycetes)
Projected from a reference pathway through KEGG orthologs, so not all of it need apply to this organism.

## Reaction sequence 1
1) 1-Phosphatidyl-D-myo-inositol => (GlcNAc)1 (Ino-P)1. UDP-N-acetyl-D-glucosamine + 1-Phosphatidyl-D-myo-inositol <=> UDP + G00143 (R05916, EC 2.4.1.198). Catalysed by phosphatidylinositol N-acetylglucosaminyltransferase subunit A: ZYRO0F11836g; phosphatidylinositol N-acetylglucosaminyltransferase subunit C: ZYRO0A13002g; phosphatidylinositol N-acetylglucosaminyltransferase subunit Q: ZYRO0A10252g; phosphatidylinositol N-acetylglucosaminyltransferase subunit P: ZYRO0D13046g.
2) (GlcNAc)1 (Ino-P)1 => (GlcN)1 (Ino-P)1. G00143 + H2O <=> G00144 + Acetate (R05917, EC 3.5.1.89). Catalysed by N-acetylglucosaminylphosphatidylinositol deacetylase: ZYRO0G14300g.
3) (GlcN)1 (Ino-P)1 => (GlcN)1 (Ino(acyl)-P)1. G00144 + Palmitoyl-CoA <=> G00145 + CoA (R05918, EC 2.3.-.-). Catalysed by glucosaminylphosphatidylinositol acyltransferase: ZYRO0G15202g.
4) (GlcN)1 (Ino(acyl)-P)1 => (GlcN)1 (Ino(acyl)-P)1 (Man)1. Dolichyl phosphate D-mannose + G00145 <=> Dolichyl phosphate + G00146 (R05919, EC 2.4.1.-). Catalysed by GPI mannosyltransferase 1 subunit M: ZYRO0G11836g; GPI mannosyltransferase 1 subunit X: ZYRO0F18282g.
5) (GlcN)1 (Ino(acyl)-P)1 (Man)1 <=> (GlcN)1 (Ino(acyl)-P)1 (Man)2. G00146 + Dolichyl phosphate D-mannose <=> G13128 + Dolichyl phosphate (R12350, EC 2.4.1.-). Catalysed by GPI mannosyltransferase 2: ZYRO0A04642g; GPI mannosyltransferase 2 subunit PGA1: ZYRO0G05544g.
6) (GlcN)1 (Ino(acyl)-P)1 (Man)2 <=> (GlcN)1 (Ino(acyl)-P)1 (Man)2 (EtN)1 (P)1. G13128 + Phosphatidylethanolamine <=> G00148 + 1,2-Diacyl-sn-glycerol (R12351, EC 2.7.-.-). Catalysed by GPI ethanolamine phosphate transferase 1: ZYRO0G18458g.
7) (GlcN)1 (Ino(acyl)-P)1 (Man)2 (EtN)1 (P)1 => (GlcN)1 (Ino(acyl)-P)1 (Man)3 (EtN)1 (P)1. Dolichyl phosphate D-mannose + G00148 <=> Dolichyl phosphate + G00149 (R05922, EC 2.4.1.-). Catalysed by GPI mannosyltransferase 3: ZYRO0A07128g.
8) (GlcN)1 (Ino(acyl)-P)1 (Man)3 (EtN)1 (P)1 => (GlcN)1 (Ino(acyl)-P)1 (Man)3 (EtN)2 (P)2. Phosphatidylethanolamine + G00149 <=> 1,2-Diacyl-sn-glycerol + G13044 (R08107, EC 2.7.-.-). Catalysed by GPI ethanolamine phosphate transferase 2/3 subunit F: ZYRO0C13838g; GPI ethanolamine phosphate transferase 3 subunit O: ZYRO0B01034g.
9) (GlcN)1 (Ino(acyl)-P)1 (Man)3 (EtN)2 (P)2 => (GlcN)1 (Ino(acyl)-P)1 (Man)3 (EtN)3 (P)3. Phosphatidylethanolamine + G13044 <=> 1,2-Diacyl-sn-glycerol + G13152 (R12702, EC 2.7.-.-). Catalysed by GPI ethanolamine phosphate transferase 2/3 subunit F: ZYRO0C13838g; ethanolamine phosphate transferase 2 subunit G: ZYRO0G20724g.

## Reaction sequence 2 (genes listed for only part of it)
1) C22970 => C22971. C22970 + H2O <=> C22971 + Hexadecanoic acid (R13398, EC 3.-.-.-). Catalysed by GPI inositol-deacylase: ZYRO0F03322g.
2) C22971 => C22963. C22971 + H2O <=> C22963 + Ethanolamine phosphate (R13399, EC 3.1.-.-). Catalysed by ethanolamine phosphate phosphodiesterase: ZYRO0C03960g, ZYRO0D16368g.
3) C22963 => C22964. C22963 + H2O <=> C22964 + Unsaturated fatty acid (R13394, EC 3.1.1.-). Catalysed by post-GPI attachment to proteins factor 3: ZYRO0F16940g.
4) C22964 => C22965. Reaction R13396. No gene is listed for this step.

## Further reactions
- (GlcN)1 (Ino-P)1 => 6-(alpha-D-glucosaminyl)-1D-myo-inositol. G00144 + H2O <=> 6-(alpha-D-glucosaminyl)-1D-myo-inositol + Phosphatidate (R06623, EC 3.1.4.50). Catalysed by glycosylphosphatidylinositol phospholipase D: ZYRO0D03256g.
- Dolichyl phosphate D-mannose + (GlcN)1 (Ino(acyl)-P)1 (Man)3 (EtN)1 (P)1 => (GlcN)1 (Ino(acyl)-P)1 (Man)4 (EtN)1 (P)1. Dolichyl phosphate D-mannose + G00149 <=> Dolichyl phosphate + G00140 (R07129, EC 2.4.1.-). Catalysed by GPI mannosyltransferase 4: ZYRO0D11550g.
- (GlcN)1 (Ino(acyl)-P)1 (Man)4 (EtN)1 (P)1 + Phosphatidylethanolamine => (GlcN)1 (Ino(acyl)-P)1 (Man)4 (EtN)2 (P)2. Phosphatidylethanolamine + G00140 <=> 1,2-Diacyl-sn-glycerol + G00141 (R05923, EC 2.7.-.-). Catalysed by GPI ethanolamine phosphate transferase 2/3 subunit F: ZYRO0C13838g; GPI ethanolamine phosphate transferase 3 subunit O: ZYRO0B01034g.
- (GlcN)1 (Ino(acyl)-P)1 (Man)4 (EtN)2 (P)2 + Phosphatidylethanolamine => (GlcN)1 (Ino(acyl)-P)1 (Man)4 (EtN)3 (P)3. Phosphatidylethanolamine + G00141 <=> 1,2-Diacyl-sn-glycerol + G00151 (R05924, EC 2.7.-.-). Catalysed by GPI ethanolamine phosphate transferase 2/3 subunit F: ZYRO0C13838g; ethanolamine phosphate transferase 2 subunit G: ZYRO0G20724g.
- C22972 => Hexadecanoic acid + C22966. C22972 + H2O <=> C22966 + Hexadecanoic acid (R12687, EC 3.-.-.-). Catalysed by GPI inositol-deacylase: ZYRO0F03322g.
- C22966 => C22967. C22966 + H2O <=> C22967 + Unsaturated fatty acid (R13395, EC 3.1.1.-). Catalysed by post-GPI attachment to proteins factor 3: ZYRO0F16940g.
- Cerotoyl-CoA + C22967 => C22968. C22967 + Cerotoyl-CoA <=> C22968 + CoA (R13397). Catalysed by membrane-bound O-acyltransferase GUP1_2: ZYRO0G08294g.

## Other genes on the map
- [EC:3.1.4.50]
- ZYRO0C01672g: GPI-anchor transamidase subunit GAA1 [K05289]
- ZYRO0D10274g: GPI-anchor transamidase [K05290]
- ZYRO0D12958g: GPI-anchor transamidase GPI17 [K05291]
- ZYRO0D07700g: GPI-anchor transamidase subunit GPI16 [K05292]
- ZYRO0D01012g: GPI-anchor transamidase subunit GAB1 [K05293]
- ZYRO0E03872g: uncharacterized protein [K27881]

This pathway is Glycosylphosphatidylinositol (GPI)-anchor biosynthesis - Zygosaccharomyces rouxii.
KEGG pathway zro00563
Class: Metabolism > Glycan biosynthesis and metabolism

Cell surface proteins can be attached to the cell membrane via the glycolipid structure called glycosylphosphatidylinositol (GPI) anchor. Hundreds of GPI-anchored proteins have been identified in many eukaryotes ranging from protozoa and fungi to mammals. All protein-linked GPI anchors share a common core structure, characterized by the substructure Man (a1-4) GlcN (a1-6) myo-inositol-1P-lipid. Biosynthesis of GPI anchors proceeds in three stages: (i) preassembly of a GPI precursor in the ER membrane, (ii) attachment of the GPI to the C-terminus of a newly synthesized protein in the lumen of the ER, and (iii) lipid remodeling and/or carbohydrate side-chain modifications in the ER and the Golgi. Defects of GPI anchor biosynthesis gene result in a genetic disorder, paroxysmal nocturnal hemoglobinuria.
